Complex: Predicted complex CLN3-GP5-SNX19-TOMM40 and others
Organism: Homo sapiens
Complex Portal accession: CPX-20530

Components:
TOMM40 (Mitochondrial import receptor subunit TOM40 homolog, UniProt O96008)
GP5 (Platelet glycoprotein V, UniProt P40197)
CLN3 (Battenin, UniProt Q13286)
SNX19 (Sorting nexin-19, UniProt Q92543)
UBIAD1 (UbiA prenyltransferase domain-containing protein 1, UniProt Q9Y5Z9)

hu.MAP: huMAP3_10267.1
Evidence: machine learning method evidence used in automatic assertion (ECO:0008004)